# Cell cycle organisation > mitosis and meiosis > meiotic recombination > meiotic crossover > class II interference-insensitive crossover pathway > Holliday junction resolvase (SEND1)

Organism: Miscanthus sinensis
Source: MapMan bin assignment (PLAZA 5.0)

Genes assigned to this bin (1):
- Misin07G198400

Identifier: 13.3.5.5.2.4
Parent bin: Cell cycle organisation > mitosis and meiosis > meiotic recombination > meiotic crossover > class II interference-insensitive crossover pathway
